Pathway: Pantothenate and CoA biosynthesis - Paenibacillus cellulosilyticus
KEGG pathway pcel00770
Organism: Paenibacillus cellulosilyticus (Prokaryotes > Bacteria > Bacilli > Paenibacillus)
Derived from the reference map by orthology, which does not show that the pathway is active here.
Class: Metabolism > Metabolism of cofactors and vitamins

Pantothenate biosynthesis, valine/L-aspartate => pantothenate (module M00119, complete in this genome):
(1) L-Valine <=> 3-Methyl-2-oxobutanoic acid. L-Valine + 2-Oxoglutarate <=> 3-Methyl-2-oxobutanoic acid + L-Glutamate (R01214, EC 2.6.1.42). Catalysed by branched-chain amino acid aminotransferase: HUB94_03415.
(2) 3-Methyl-2-oxobutanoic acid => 2-Dehydropantoate. 5,10-Methylenetetrahydrofolate + 3-Methyl-2-oxobutanoic acid + H2O <=> Tetrahydrofolate + 2-Dehydropantoate (R01226, EC 2.1.2.11). Catalysed by 3-methyl-2-oxobutanoate hydroxymethyltransferase: panB (HUB94_14210).
(3) 2-Dehydropantoate <=> (R)-Pantoate. (R)-Pantoate + NADP+ <=> 2-Dehydropantoate + NADPH + H+ (R02472, EC 1.1.1.169). Catalysed by 2-dehydropantoate 2-reductase: HUB94_17750, HUB94_00750, HUB94_01460.
(4) New starting compound: L-Aspartate => beta-Alanine. L-Aspartate <=> beta-Alanine + CO2 (R00489, EC 4.1.1.11). Catalysed by aspartate 1-decarboxylase: panD (HUB94_14220).
(5) (R)-Pantoate + beta-Alanine => Pantothenate. ATP + (R)-Pantoate + beta-Alanine <=> AMP + Diphosphate + Pantothenate (R02473, EC 6.3.2.1). Catalysed by pantoate--beta-alanine ligase: HUB94_14215.

Coenzyme A biosynthesis, pantothenate => CoA (module M00120, complete in this genome):
(1) Pantothenate => D-4'-Phosphopantothenate. ATP + Pantothenate <=> ADP + D-4'-Phosphopantothenate (R03018, EC 2.7.1.33). Catalysed by type I pantothenate kinase: HUB94_16065; type III pantothenate kinase: HUB94_29995.
(2) D-4'-Phosphopantothenate => (R)-4'-Phosphopantothenoyl-L-cysteine. CTP + D-4'-Phosphopantothenate + L-Cysteine <=> CMP + Diphosphate + (R)-4'-Phosphopantothenoyl-L-cysteine (R04231, EC 6.3.2.5). Catalysed by phosphopantothenoylcysteine decarboxylase / phosphopantothenate---cysteine ligase: coaBC (HUB94_00620).
(3) (R)-4'-Phosphopantothenoyl-L-cysteine => Pantetheine 4'-phosphate. (R)-4'-Phosphopantothenoyl-L-cysteine <=> Pantetheine 4'-phosphate + CO2 (R03269, EC 4.1.1.36). Catalysed by phosphopantothenoylcysteine decarboxylase / phosphopantothenate---cysteine ligase: coaBC.
(4) Pantetheine 4'-phosphate <=> Dephospho-CoA. ATP + Pantetheine 4'-phosphate <=> Diphosphate + Dephospho-CoA (R03035, EC 2.7.7.3). Catalysed by pantetheine-phosphate adenylyltransferase: coaD (HUB94_16870), coaD (HUB94_18975).
(5) Dephospho-CoA => CoA. ATP + Dephospho-CoA <=> ADP + CoA (R00130, EC 2.7.1.24). Catalysed by dephospho-CoA kinase: HUB94_10020.

Further reactions:
  3-Aminopropanal => beta-Alanine. 3-Aminopropanal + NAD+ + H2O <=> beta-Alanine + NADH + H+ (R00904, EC 1.2.1.3). Catalysed by aldehyde dehydrogenase (NAD+): HUB94_28210, HUB94_09590.
  CoA + Apo-[acyl-carrier protein] => Acyl-carrier protein + Adenosine 3',5'-bisphosphate. CoA + Apo-[acyl-carrier protein] <=> Adenosine 3',5'-bisphosphate + Acyl-carrier protein (R01625, EC 2.7.8.7, 2.7.8.-). Catalysed by holo-[acyl-carrier protein] synthase: acpS (HUB94_24250), acpS (HUB94_04125); 4'-phosphopantetheinyl transferase: HUB94_08795, HUB94_13135.
  Pyruvate => (S)-2-Acetolactate. (S)-2-Acetolactate + CO2 <=> 2 Pyruvate (R00226, EC 2.2.1.6). Catalysed by acetolactate synthase I/II/III large subunit: ilvB (HUB94_25840), ilvB (HUB94_08065); acetolactate synthase I/III small subunit: ilvN (HUB94_25835), ilvN (HUB94_08070).
  (S)-2-Acetolactate => (R)-2,3-Dihydroxy-3-methylbutanoate. (R)-2,3-Dihydroxy-3-methylbutanoate + NADP+ <=> (S)-2-Acetolactate + NADPH + H+ (R04439, EC 1.1.1.86). Catalysed by ketol-acid reductoisomerase: ilvC (HUB94_08075).
  (R)-2,3-Dihydroxy-3-methylbutanoate => 3-Methyl-2-oxobutanoic acid. (R)-2,3-Dihydroxy-3-methylbutanoate <=> 3-Methyl-2-oxobutanoic acid + H2O (R04441, EC 4.2.1.9). Catalysed by dihydroxy-acid dehydratase: ilvD (HUB94_02255), ilvD (HUB94_25780).
  Pantetheine => Pantetheine 4'-phosphate. ATP + Pantetheine <=> ADP + Pantetheine 4'-phosphate (R02971, EC 2.7.1.33). Catalysed by type I pantothenate kinase: HUB94_16065; type III pantothenate kinase: HUB94_29995.
  N-((R)-Pantothenoyl)-L-cysteine => (R)-4'-Phosphopantothenoyl-L-cysteine. ATP + N-((R)-Pantothenoyl)-L-cysteine <=> ADP + (R)-4'-Phosphopantothenoyl-L-cysteine (R04391, EC 2.7.1.33). Catalysed by type I pantothenate kinase: HUB94_16065; type III pantothenate kinase: HUB94_29995.

Modules complete in this genome:
  Valine/isoleucine biosynthesis, pyruvate => valine / 2-oxobutanoate => isoleucine (M00019)
  Pantothenate biosynthesis, valine/L-aspartate => pantothenate (M00119)
  Coenzyme A biosynthesis, pantothenate => CoA (M00120)
